AMP biosynthesis via salvage pathway in Planotetraspora kaengkrachanensis

Class: Purine metabolism. Proteins placed by automatic annotation (unreviewed entries).

Sub-pathway: AMP from ADP
Step 1 of 1: adenylate kinase (EC 2.7.4.3). Genes: adk (Pka01_55580, A0A8J3PX07)
  AMP + ATP = 2 ADP [RHEA:12973]

Sub-pathway: AMP from adenine
Step 1 of 1: adenine phosphoribosyltransferase (EC 2.4.2.7). Genes: apt (Pka01_72890, A0A8J3VBN2)
  AMP + diphosphate = 5-phospho-alpha-D-ribose 1-diphosphate + adenine [RHEA:16609]
